Organism: Crocosphaera subtropica ATCC 51142. Proteins placed by automatic annotation (unreviewed entries).

Sub-pathway: glutathione from L-cysteine and L-glutamate
Step 2 of 2: glutathione synthase (EC 6.3.2.3). Genes: gshB (cce_0490, B1WP59)
  gamma-L-glutamyl-L-cysteine + glycine + ATP = glutathione + ADP + phosphate + H(+) [RHEA:13557]

Pathway: glutathione biosynthesis (sulfur metabolism) in Crocosphaera subtropica ATCC 51142.
